Organism: Thellungiella parvula
Source: PlantRegMap (part 1 of 2)
Method: promoter scan with the factor's binding motif, no further support

Genes with the motif in their promoter (3595):
Tp1g00020 Tp1g00030 Tp1g00140 Tp1g00330 Tp1g00340 Tp1g00350 Tp1g00380 Tp1g00390 Tp1g00420 Tp1g00460 Tp1g00480 Tp1g00500 Tp1g00530 Tp1g00600 Tp1g00630 Tp1g00650 Tp1g00670 Tp1g00740 Tp1g00790 Tp1g00810 Tp1g00910 Tp1g01000 Tp1g01060 Tp1g01080 Tp1g01140
Tp1g01210 Tp1g01300 Tp1g01500 Tp1g01540 Tp1g01550 Tp1g01620 Tp1g01640 Tp1g01840 Tp1g01880 Tp1g01890 Tp1g01910 Tp1g01990 Tp1g02000 Tp1g02060 Tp1g02120 Tp1g02130 Tp1g02180 Tp1g02270 Tp1g02340 Tp1g02360 Tp1g02430 Tp1g02440 Tp1g02450 Tp1g02460 Tp1g02500
Tp1g02520 Tp1g02640 Tp1g02780 Tp1g02800 Tp1g02810 Tp1g02920 Tp1g03010 Tp1g03020 Tp1g03050 Tp1g03100 Tp1g03120 Tp1g03260 Tp1g03330 Tp1g03340 Tp1g03350 Tp1g03380 Tp1g03390 Tp1g03430 Tp1g03530 Tp1g03860 Tp1g03880 Tp1g03950 Tp1g03960 Tp1g04010 Tp1g04020
Tp1g04080 Tp1g04090 Tp1g04120 Tp1g04130 Tp1g04140 Tp1g04220 Tp1g04350 Tp1g04390 Tp1g04540 Tp1g04550 Tp1g04580 Tp1g04610 Tp1g04680 Tp1g04700 Tp1g04720 Tp1g04870 Tp1g04990 Tp1g05040 Tp1g05110 Tp1g05160 Tp1g05190 Tp1g05310 Tp1g05410 Tp1g05420 Tp1g05440
Tp1g05590 Tp1g05760 Tp1g05960 Tp1g05970 Tp1g05990 Tp1g06030 Tp1g06130 Tp1g06150 Tp1g06320 Tp1g06900 Tp1g06930 Tp1g06980 Tp1g07080 Tp1g07090 Tp1g07100 Tp1g07260 Tp1g07340 Tp1g07360 Tp1g07380 Tp1g07470 Tp1g07480 Tp1g07550 Tp1g07590 Tp1g07660 Tp1g07740
Tp1g07990 Tp1g08030 Tp1g08040 Tp1g08130 Tp1g08140 Tp1g08180 Tp1g08190 Tp1g08240 Tp1g08270 Tp1g08320 Tp1g08330 Tp1g08370 Tp1g08400 Tp1g08460 Tp1g08580 Tp1g08630 Tp1g08650 Tp1g08660 Tp1g08680 Tp1g08710 Tp1g08750 Tp1g08790 Tp1g08880 Tp1g09060 Tp1g09100
Tp1g09130 Tp1g09140 Tp1g09190 Tp1g09310 Tp1g09340 Tp1g09370 Tp1g09430 Tp1g09460 Tp1g09480 Tp1g09540 Tp1g09820 Tp1g09830 Tp1g09890 Tp1g09940 Tp1g09960 Tp1g10060 Tp1g10070 Tp1g10090 Tp1g10270 Tp1g10280 Tp1g10290 Tp1g10350 Tp1g10370 Tp1g10480 Tp1g10490
Tp1g10550 Tp1g10630 Tp1g10790 Tp1g10830 Tp1g10840 Tp1g10990 Tp1g11000 Tp1g11020 Tp1g11070 Tp1g11100 Tp1g11290 Tp1g11340 Tp1g11380 Tp1g11410 Tp1g11450 Tp1g11580 Tp1g11640 Tp1g11680 Tp1g11830 Tp1g11840 Tp1g11850 Tp1g11930 Tp1g11950 Tp1g12050 Tp1g12060
Tp1g12100 Tp1g12160 Tp1g12210 Tp1g12220 Tp1g12320 Tp1g12330 Tp1g12380 Tp1g12550 Tp1g12560 Tp1g12600 Tp1g12610 Tp1g12640 Tp1g12780 Tp1g12830 Tp1g12870 Tp1g12880 Tp1g12960 Tp1g13020 Tp1g13180 Tp1g13290 Tp1g13320 Tp1g13350 Tp1g13460 Tp1g13520 Tp1g13530
Tp1g13750 Tp1g13790 Tp1g13830 Tp1g13880 Tp1g14040 Tp1g14160 Tp1g14180 Tp1g14210 Tp1g14280 Tp1g14290 Tp1g14470 Tp1g14500 Tp1g14560 Tp1g14580 Tp1g14610 Tp1g14650 Tp1g14690 Tp1g14750 Tp1g14790 Tp1g14800 Tp1g14860 Tp1g14900 Tp1g14940 Tp1g14950 Tp1g14990
Tp1g15160 Tp1g15250 Tp1g15340 Tp1g15350 Tp1g15360 Tp1g15370 Tp1g15430 Tp1g15470 Tp1g15490 Tp1g15520 Tp1g15570 Tp1g15580 Tp1g15760 Tp1g15770 Tp1g15860 Tp1g15960 Tp1g16010 Tp1g16040 Tp1g16110 Tp1g16140 Tp1g16150 Tp1g16300 Tp1g16410 Tp1g16440 Tp1g16590
Tp1g16610 Tp1g16660 Tp1g16700 Tp1g16760 Tp1g16890 Tp1g16910 Tp1g16960 Tp1g16970 Tp1g17040 Tp1g17140 Tp1g17300 Tp1g17400 Tp1g17420 Tp1g17440 Tp1g17500 Tp1g17670 Tp1g17700 Tp1g17790 Tp1g17820 Tp1g17830 Tp1g17870 Tp1g17990 Tp1g18010 Tp1g18110 Tp1g18130
Tp1g18170 Tp1g18330 Tp1g18370 Tp1g18380 Tp1g18420 Tp1g18460 Tp1g18470 Tp1g18580 Tp1g18610 Tp1g18640 Tp1g18650 Tp1g18660 Tp1g18770 Tp1g18810 Tp1g18920 Tp1g19000 Tp1g19110 Tp1g19120 Tp1g19200 Tp1g19230 Tp1g19300 Tp1g19460 Tp1g19500 Tp1g19700 Tp1g19820
Tp1g19900 Tp1g19960 Tp1g20150 Tp1g20250 Tp1g20260 Tp1g20410 Tp1g20480 Tp1g20520 Tp1g20610 Tp1g20650 Tp1g20720 Tp1g20780 Tp1g20820 Tp1g20910 Tp1g20940 Tp1g20990 Tp1g21170 Tp1g21180 Tp1g21190 Tp1g21230 Tp1g21390 Tp1g21400 Tp1g21430 Tp1g21500 Tp1g21510
Tp1g21620 Tp1g21640 Tp1g21920 Tp1g22000 Tp1g22020 Tp1g22080 Tp1g22170 Tp1g22270 Tp1g22350 Tp1g22410 Tp1g22580 Tp1g22660 Tp1g22680 Tp1g22760 Tp1g22850 Tp1g22880 Tp1g23160 Tp1g23290 Tp1g23300 Tp1g23330 Tp1g23400 Tp1g23410 Tp1g23420 Tp1g23470 Tp1g23480
Tp1g23510 Tp1g23520 Tp1g23580 Tp1g23640 Tp1g23670 Tp1g23780 Tp1g23850 Tp1g23910 Tp1g23930 Tp1g24010 Tp1g24080 Tp1g24120 Tp1g24140 Tp1g24160 Tp1g24310 Tp1g24410 Tp1g24450 Tp1g24540 Tp1g24550 Tp1g24580 Tp1g24650 Tp1g24690 Tp1g24700 Tp1g24710 Tp1g24760
Tp1g24830 Tp1g24920 Tp1g25000 Tp1g25250 Tp1g25330 Tp1g25340 Tp1g25400 Tp1g25460 Tp1g25490 Tp1g25600 Tp1g25710 Tp1g25730 Tp1g25790 Tp1g25860 Tp1g25910 Tp1g26000 Tp1g26110 Tp1g26230 Tp1g26240 Tp1g26370 Tp1g26520 Tp1g26580 Tp1g26640 Tp1g26800 Tp1g26980
Tp1g26990 Tp1g27100 Tp1g27180 Tp1g27210 Tp1g27450 Tp1g27460 Tp1g27580 Tp1g27620 Tp1g27650 Tp1g27710 Tp1g27750 Tp1g27800 Tp1g27860 Tp1g28010 Tp1g28020 Tp1g28070 Tp1g28150 Tp1g28170 Tp1g28210 Tp1g28240 Tp1g28260 Tp1g28350 Tp1g28400 Tp1g28410 Tp1g28530
Tp1g28560 Tp1g28630 Tp1g28640 Tp1g28650 Tp1g28660 Tp1g29010 Tp1g29300 Tp1g29360 Tp1g29370 Tp1g29440 Tp1g29480 Tp1g29490 Tp1g29550 Tp1g29620 Tp1g29720 Tp1g29800 Tp1g29890 Tp1g30260 Tp1g30310 Tp1g30470 Tp1g30590 Tp1g31140 Tp1g31440 Tp1g32010 Tp1g32110
Tp1g32240 Tp1g32320 Tp1g32390 Tp1g32430 Tp1g32600 Tp1g32670 Tp1g32730 Tp1g33070 Tp1g33370 Tp1g33390 Tp1g33630 Tp1g33650 Tp1g33790 Tp1g33870 Tp1g33890 Tp1g34030 Tp1g34060 Tp1g34120 Tp1g34160 Tp1g34200 Tp1g34340 Tp1g34420 Tp1g34610 Tp1g34670 Tp1g34740
Tp1g34850 Tp1g34900 Tp1g35060 Tp1g35130 Tp1g35180 Tp1g35210 Tp1g35270 Tp1g35310 Tp1g35470 Tp1g35550 Tp1g35580 Tp1g35740 Tp1g35830 Tp1g36040 Tp1g36120 Tp1g36180 Tp1g36200 Tp1g36380 Tp1g36410 Tp1g36610 Tp1g36630 Tp1g36640 Tp1g36730 Tp1g36760 Tp1g36820
Tp1g36880 Tp1g37160 Tp1g37200 Tp1g37260 Tp1g37280 Tp1g37370 Tp1g37390 Tp1g37630 Tp1g37650 Tp1g37680 Tp1g37690 Tp1g37890 Tp1g37980 Tp1g38080 Tp1g38100 Tp1g38230 Tp1g38290 Tp1g38330 Tp1g38370 Tp1g38470 Tp1g38520 Tp1g38590 Tp1g38640 Tp1g38660 Tp1g38700
Tp1g38720 Tp1g38820 Tp1g38830 Tp1g38840 Tp1g38900 Tp1g38920 Tp1g39020 Tp1g39050 Tp1g39090 Tp1g39200 Tp1g39300 Tp1g39460 Tp1g39480 Tp1g39540 Tp1g39640 Tp1g39690 Tp1g39770 Tp1g39830 Tp1g39890 Tp1g39940 Tp1g39980 Tp1g40000 Tp1g40030 Tp1g40040 Tp1g40070
Tp1g40180 Tp1g40380 Tp1g40400 Tp1g40590 Tp1g40640 Tp1g40660 Tp1g40770 Tp1g40800 Tp1g40810 Tp1g40840 Tp1g40920 Tp1g41000 Tp1g41050 Tp1g41060 Tp1g41190 Tp1g41340 Tp1g41470 Tp1g41480 Tp1g41540 Tp1g41610 Tp1g41660 Tp1g41680 Tp1g41690 Tp1g41700 Tp1g41720
Tp1g41730 Tp1g41750 Tp1g41780 Tp1g41820 Tp1g41830 Tp1g41840 Tp1g41880 Tp1g41890 Tp2g00110 Tp2g00130 Tp2g00220 Tp2g00300 Tp2g00340 Tp2g00420 Tp2g00460 Tp2g00470 Tp2g00510 Tp2g00530 Tp2g00550 Tp2g00570 Tp2g00580 Tp2g00630 Tp2g00670 Tp2g00690 Tp2g00710
Tp2g00720 Tp2g00770 Tp2g00790 Tp2g00830 Tp2g00900 Tp2g00950 Tp2g01030 Tp2g01220 Tp2g01310 Tp2g01320 Tp2g01380 Tp2g01390 Tp2g01410 Tp2g01470 Tp2g01480 Tp2g01510 Tp2g01580 Tp2g01640 Tp2g01700 Tp2g01930 Tp2g02000 Tp2g02130 Tp2g02520 Tp2g02620 Tp2g02640
Tp2g02650 Tp2g02830 Tp2g02850 Tp2g02860 Tp2g03140 Tp2g03160 Tp2g03270 Tp2g03300 Tp2g03500 Tp2g03510 Tp2g03540 Tp2g03610 Tp2g03670 Tp2g03740 Tp2g03760 Tp2g03780 Tp2g03830 Tp2g03910 Tp2g04020 Tp2g04030 Tp2g04040 Tp2g04130 Tp2g04450 Tp2g04470 Tp2g04490
Tp2g04570 Tp2g04580 Tp2g04610 Tp2g04670 Tp2g04680 Tp2g04710 Tp2g04750 Tp2g04780 Tp2g04790 Tp2g04810 Tp2g04820 Tp2g05330 Tp2g05390 Tp2g05420 Tp2g05580 Tp2g05630 Tp2g05670 Tp2g05830 Tp2g05840 Tp2g05910 Tp2g05940 Tp2g05970 Tp2g06000 Tp2g06150 Tp2g06210
Tp2g06270 Tp2g06360 Tp2g06370 Tp2g06390 Tp2g06540 Tp2g07010 Tp2g07110 Tp2g07170 Tp2g07220 Tp2g07230 Tp2g07320 Tp2g07360 Tp2g07450 Tp2g07500 Tp2g07550 Tp2g07610 Tp2g07700 Tp2g07870 Tp2g07890 Tp2g07930 Tp2g07980 Tp2g08030 Tp2g08100 Tp2g08330 Tp2g08390
Tp2g08410 Tp2g08530 Tp2g08560 Tp2g08630 Tp2g08680 Tp2g08740 Tp2g08760 Tp2g08870 Tp2g08900 Tp2g08930 Tp2g08940 Tp2g08980 Tp2g09020 Tp2g09110 Tp2g09140 Tp2g09180 Tp2g09220 Tp2g09340 Tp2g09350 Tp2g09360 Tp2g09410 Tp2g09510 Tp2g09530 Tp2g09580 Tp2g09700
Tp2g09750 Tp2g09960 Tp2g09980 Tp2g10060 Tp2g10450 Tp2g10460 Tp2g10470 Tp2g10480 Tp2g10500 Tp2g10510 Tp2g10550 Tp2g10570 Tp2g10620 Tp2g10720 Tp2g10760 Tp2g10800 Tp2g10820 Tp2g10890 Tp2g11010 Tp2g11130 Tp2g11260 Tp2g11340 Tp2g11510 Tp2g11660 Tp2g11890
Tp2g11910 Tp2g11980 Tp2g12040 Tp2g12110 Tp2g12120 Tp2g12140 Tp2g12160 Tp2g12230 Tp2g12260 Tp2g12300 Tp2g12460 Tp2g12500 Tp2g12580 Tp2g12590 Tp2g12640 Tp2g12650 Tp2g12710 Tp2g12980 Tp2g13050 Tp2g13180 Tp2g13200 Tp2g13270 Tp2g13520 Tp2g13570 Tp2g13840
Tp2g13850 Tp2g13880 Tp2g13930 Tp2g14090 Tp2g14100 Tp2g14210 Tp2g14270 Tp2g14370 Tp2g14460 Tp2g14500 Tp2g14560 Tp2g14710 Tp2g14900 Tp2g14920 Tp2g14930 Tp2g14950 Tp2g15040 Tp2g15070 Tp2g15160 Tp2g15220 Tp2g15230 Tp2g15240 Tp2g15280 Tp2g15360 Tp2g15470
Tp2g15480 Tp2g15510 Tp2g15520 Tp2g15560 Tp2g15590 Tp2g15700 Tp2g15790 Tp2g15800 Tp2g15810 Tp2g15820 Tp2g15830 Tp2g15840 Tp2g15870 Tp2g15890 Tp2g15900 Tp2g15950 Tp2g16020 Tp2g16090 Tp2g16110 Tp2g16140 Tp2g16300 Tp2g16350 Tp2g16370 Tp2g16770 Tp2g16800
Tp2g16840 Tp2g16870 Tp2g17020 Tp2g17050 Tp2g17120 Tp2g17170 Tp2g17320 Tp2g17330 Tp2g17390 Tp2g17410 Tp2g17440 Tp2g17480 Tp2g17530 Tp2g17560 Tp2g17620 Tp2g17660 Tp2g17720 Tp2g17760 Tp2g17770 Tp2g17810 Tp2g17920 Tp2g17940 Tp2g17990 Tp2g18090 Tp2g18130
Tp2g18150 Tp2g18240 Tp2g18250 Tp2g18300 Tp2g18320 Tp2g18340 Tp2g18410 Tp2g18520 Tp2g18530 Tp2g18610 Tp2g18620 Tp2g18680 Tp2g18730 Tp2g18740 Tp2g18870 Tp2g18940 Tp2g18950 Tp2g18970 Tp2g19010 Tp2g19030 Tp2g19070 Tp2g19080 Tp2g19170 Tp2g19230 Tp2g19250
Tp2g19290 Tp2g19360 Tp2g19380 Tp2g19390 Tp2g19400 Tp2g19410 Tp2g19470 Tp2g19590 Tp2g19650 Tp2g19680 Tp2g19860 Tp2g19900 Tp2g19940 Tp2g19990 Tp2g20100 Tp2g20150 Tp2g20210 Tp2g20250 Tp2g20310 Tp2g20320 Tp2g20380 Tp2g20400 Tp2g20410 Tp2g20700 Tp2g20710
Tp2g20720 Tp2g20810 Tp2g20920 Tp2g20970 Tp2g21030 Tp2g21050 Tp2g21090 Tp2g21150 Tp2g21160 Tp2g21210 Tp2g21230 Tp2g21260 Tp2g21400 Tp2g21410 Tp2g21540 Tp2g21600 Tp2g21690 Tp2g21730 Tp2g21790 Tp2g21870 Tp2g21920 Tp2g21940 Tp2g22000 Tp2g22020 Tp2g22050
Tp2g22060 Tp2g22070 Tp2g22180 Tp2g22190 Tp2g22340 Tp2g22390 Tp2g22470 Tp2g22580 Tp2g22860 Tp2g22890 Tp2g22900 Tp2g22980 Tp2g22990 Tp2g23000 Tp2g23040 Tp2g23100 Tp2g23130 Tp2g23150 Tp2g23230 Tp2g23330 Tp2g23370 Tp2g23380 Tp2g23390 Tp2g23430 Tp2g23460
Tp2g23470 Tp2g23580 Tp2g23630 Tp2g23640 Tp2g23690 Tp2g23700 Tp2g23710 Tp2g23950 Tp2g23980 Tp2g24000 Tp2g24110 Tp2g24220 Tp2g24240 Tp2g24250 Tp2g24350 Tp2g24400 Tp2g24440 Tp2g24470 Tp2g24590 Tp2g24630 Tp2g24710 Tp2g24720 Tp2g24770 Tp2g24970 Tp2g25040
Tp2g25140 Tp2g25280 Tp2g25350 Tp2g25390 Tp2g25410 Tp2g25430 Tp2g25460 Tp2g25590 Tp2g25650 Tp2g25670 Tp2g25800 Tp2g25820 Tp2g25870 Tp2g25880 Tp2g25900 Tp2g25910 Tp2g26020 Tp2g26050 Tp2g26060 Tp2g26080 Tp2g26100 Tp2g26240 Tp2g26380 Tp2g26390 Tp2g26400
Tp2g26470 Tp2g26510 Tp2g26540 Tp2g26590 Tp2g26610 Tp2g26630 Tp2g26640 Tp2g26680 Tp2g26760 Tp2g26810 Tp2g26850 Tp2g26930 Tp2g26940 Tp2g26950 Tp2g27020 Tp2g27050 Tp2g27070 Tp2g27130 Tp2g27150 Tp2g27250 Tp2g27290 Tp2g27360 Tp2g27390 Tp2g27420 Tp2g27550
Tp2g27610 Tp2g27780 Tp2g27810 Tp2g27870 Tp2g28050 Tp2g28130 Tp2g28270 Tp2g28280 Tp2g28400 Tp2g28420 Tp2g28460 Tp2g28510 Tp2g28520 Tp2g28530 Tp2g28540 Tp2g28610 Tp2g28710 Tp2g28780 Tp2g28810 Tp2g28860 Tp2g28870 Tp2g28880 Tp2g28930 Tp2g29030 Tp2g29040
Tp2g29090 Tp2g29100 Tp2g29110 Tp2g29120 Tp2g29170 Tp2g29180 Tp2g29210 Tp2g29340 Tp2g29390 Tp2g29440 Tp2g29690 Tp2g29700 Tp2g29730 Tp2g29760 Tp2g29780 Tp2g29830 Tp2g29900 Tp2g29950 Tp2g29970 Tp2g30000 Tp2g30020 Tp2g30030 Tp2g30050 Tp2g30060 Tp2g30300
Tp2g30360 Tp2g30370 Tp2g30410 Tp2g30420 Tp2g30430 Tp2g30540 Tp2g30610 Tp2g30620 Tp2g30640 Tp2g30700 Tp3g00010 Tp3g00020 Tp3g00070 Tp3g00210 Tp3g00240 Tp3g00300 Tp3g00340 Tp3g00360 Tp3g00400 Tp3g00490 Tp3g00580 Tp3g00620 Tp3g00630 Tp3g00650 Tp3g00720
Tp3g00740 Tp3g00780 Tp3g00820 Tp3g00840 Tp3g00880 Tp3g00930 Tp3g01070 Tp3g01100 Tp3g01130 Tp3g01180 Tp3g01270 Tp3g01300 Tp3g01330 Tp3g01340 Tp3g01520 Tp3g01570 Tp3g01580 Tp3g01590 Tp3g01640 Tp3g01720 Tp3g01740 Tp3g01780 Tp3g01800 Tp3g01910 Tp3g01920
Tp3g01940 Tp3g02100 Tp3g02110 Tp3g02120 Tp3g02300 Tp3g02390 Tp3g02420 Tp3g02600 Tp3g02760 Tp3g02790 Tp3g02850 Tp3g02890 Tp3g02950 Tp3g03030 Tp3g03210 Tp3g03280 Tp3g03290 Tp3g03320 Tp3g03380 Tp3g03400 Tp3g03460 Tp3g03530 Tp3g03590 Tp3g03620 Tp3g03720
Tp3g03890 Tp3g03900 Tp3g03960 Tp3g03970 Tp3g04040 Tp3g04120 Tp3g04130 Tp3g04210 Tp3g04260 Tp3g04310 Tp3g04500 Tp3g04510 Tp3g04540 Tp3g04550 Tp3g04640 Tp3g04790 Tp3g04800 Tp3g05260 Tp3g05320 Tp3g05340 Tp3g05450 Tp3g05530 Tp3g05550 Tp3g05590 Tp3g05650
Tp3g05660 Tp3g05680 Tp3g05710 Tp3g05730 Tp3g05770 Tp3g05880 Tp3g06010 Tp3g06020 Tp3g06100 Tp3g06110 Tp3g06220 Tp3g06260 Tp3g06300 Tp3g06310 Tp3g06320 Tp3g06410 Tp3g06460 Tp3g06590 Tp3g06600 Tp3g06620 Tp3g06690 Tp3g06710 Tp3g06760 Tp3g06810 Tp3g06830
Tp3g06840 Tp3g06870 Tp3g06880 Tp3g07010 Tp3g07040 Tp3g07110 Tp3g07140 Tp3g07190 Tp3g07200 Tp3g07270 Tp3g07280 Tp3g07380 Tp3g07410 Tp3g07480 Tp3g07530 Tp3g07560 Tp3g07740 Tp3g07810 Tp3g07900 Tp3g07950 Tp3g08000 Tp3g08050 Tp3g08060 Tp3g08070 Tp3g08140
Tp3g08170 Tp3g08200 Tp3g08230 Tp3g08240 Tp3g08270 Tp3g08410 Tp3g08540 Tp3g08620 Tp3g08630 Tp3g08690 Tp3g08770 Tp3g08810 Tp3g08830 Tp3g08840 Tp3g08870 Tp3g08980 Tp3g08990 Tp3g09020 Tp3g09100 Tp3g09130 Tp3g09170 Tp3g09360 Tp3g09380 Tp3g09420 Tp3g09470
Tp3g09480 Tp3g09490 Tp3g09500 Tp3g09510 Tp3g09560 Tp3g09590 Tp3g09600 Tp3g09730 Tp3g09760 Tp3g09900 Tp3g09930 Tp3g09960 Tp3g09970 Tp3g10050 Tp3g10070 Tp3g10170 Tp3g10190 Tp3g10300 Tp3g10310 Tp3g10390 Tp3g10410 Tp3g10430 Tp3g10500 Tp3g10550 Tp3g10720
Tp3g10760 Tp3g10950 Tp3g11000 Tp3g11080 Tp3g11190 Tp3g11220 Tp3g11250 Tp3g11290 Tp3g11500 Tp3g11530 Tp3g11590 Tp3g11610 Tp3g11670 Tp3g11890 Tp3g12040 Tp3g12240 Tp3g12250 Tp3g12260 Tp3g12440 Tp3g12470 Tp3g12490 Tp3g12600 Tp3g12690 Tp3g12730 Tp3g12860
Tp3g13050 Tp3g13060 Tp3g13070 Tp3g13080 Tp3g13360 Tp3g13370 Tp3g13380 Tp3g13390 Tp3g13430 Tp3g13470 Tp3g13520 Tp3g13630 Tp3g13680 Tp3g13750 Tp3g13790 Tp3g13800 Tp3g13890 Tp3g14020 Tp3g14030 Tp3g14080 Tp3g14140 Tp3g14150 Tp3g14160 Tp3g14220 Tp3g14550
Tp3g14620 Tp3g14730 Tp3g14760 Tp3g14830 Tp3g14850 Tp3g14920 Tp3g14930 Tp3g14940 Tp3g14970 Tp3g15000 Tp3g15010 Tp3g15090 Tp3g15110 Tp3g15170 Tp3g15190 Tp3g15260 Tp3g15380 Tp3g15490 Tp3g15510 Tp3g15520 Tp3g15540 Tp3g15610 Tp3g15620 Tp3g15670 Tp3g15720
Tp3g15760 Tp3g15790 Tp3g15840 Tp3g15850 Tp3g15900 Tp3g15910 Tp3g15960 Tp3g16010 Tp3g16050 Tp3g16070 Tp3g16160 Tp3g16280 Tp3g16310 Tp3g16500 Tp3g16520 Tp3g16550 Tp3g16600 Tp3g16690 Tp3g16780 Tp3g16910 Tp3g16950 Tp3g16960 Tp3g17000 Tp3g17150 Tp3g17180
Tp3g17510 Tp3g17520 Tp3g17570 Tp3g17590 Tp3g17610 Tp3g17630 Tp3g17760 Tp3g17800 Tp3g17840 Tp3g18000 Tp3g18030 Tp3g18040 Tp3g18060 Tp3g18090 Tp3g18100 Tp3g18240 Tp3g18270 Tp3g18290 Tp3g18310 Tp3g18320 Tp3g18330 Tp3g18380 Tp3g18390 Tp3g18760 Tp3g18800
Tp3g18940 Tp3g19060 Tp3g19120 Tp3g19180 Tp3g19210 Tp3g19270 Tp3g19280 Tp3g19290 Tp3g19300 Tp3g19340 Tp3g19380 Tp3g19410 Tp3g19620 Tp3g19710 Tp3g19730 Tp3g19830 Tp3g19990 Tp3g20060 Tp3g20110 Tp3g20120 Tp3g20160 Tp3g20170 Tp3g20210 Tp3g20370 Tp3g20390
Tp3g20520 Tp3g20630 Tp3g20660 Tp3g20760 Tp3g20780 Tp3g21010 Tp3g21170 Tp3g21200 Tp3g21210 Tp3g21240 Tp3g21310 Tp3g21340 Tp3g21460 Tp3g21470 Tp3g21490 Tp3g21530 Tp3g21580 Tp3g21760 Tp3g21790 Tp3g21840 Tp3g21850 Tp3g21980 Tp3g22010 Tp3g22040 Tp3g22130
Tp3g22300 Tp3g22320 Tp3g22330 Tp3g22360 Tp3g22430 Tp3g22470 Tp3g22540 Tp3g22560 Tp3g22570 Tp3g22580 Tp3g22670 Tp3g22940 Tp3g22960 Tp3g23040 Tp3g23150 Tp3g23190 Tp3g23330 Tp3g23340 Tp3g23470 Tp3g23480 Tp3g23540 Tp3g23730 Tp3g23960 Tp3g23980 Tp3g24260
Tp3g24290 Tp3g24330 Tp3g24440 Tp3g24610 Tp3g24620 Tp3g24670 Tp3g25300 Tp3g26180 Tp3g26900 Tp3g27450 Tp3g27540 Tp3g27730 Tp3g27780 Tp3g27920 Tp3g28220 Tp3g28490 Tp3g28530 Tp3g28610 Tp3g28780 Tp3g28870 Tp3g29120 Tp3g29210 Tp3g29270 Tp3g29330 Tp3g29460
Tp3g29590 Tp3g29610 Tp3g29720 Tp3g29820 Tp3g29920 Tp3g29950 Tp3g29970 Tp3g29980 Tp3g29990 Tp3g30010 Tp3g30120 Tp3g30180 Tp3g30230 Tp3g30450 Tp3g30490 Tp3g30540 Tp3g30600 Tp3g30630 Tp3g30640 Tp3g30790 Tp3g30820 Tp3g30830 Tp3g30950 Tp3g31130 Tp3g31140
Tp3g31150 Tp3g31340 Tp3g31350 Tp3g31360 Tp3g31410 Tp3g31520 Tp3g31580 Tp3g31600 Tp3g31630 Tp3g31660 Tp3g31800 Tp3g31880 Tp3g32120 Tp3g32190 Tp3g32200 Tp3g32220 Tp3g32250 Tp3g32260 Tp3g32330 Tp3g32360 Tp3g32370 Tp3g32410 Tp3g32470 Tp3g32490 Tp3g32610
Tp3g32850 Tp3g32930 Tp3g32980 Tp3g33020 Tp3g33050 Tp3g33100 Tp3g33150 Tp3g33200 Tp3g33320 Tp3g33330 Tp3g33360 Tp3g33390 Tp3g33420 Tp3g33430 Tp3g33460 Tp3g33470 Tp3g33480 Tp3g33490 Tp3g33540 Tp3g33550 Tp3g33640 Tp3g33660 Tp3g33700 Tp3g33710 Tp3g33760
Tp3g33770 Tp3g33880 Tp3g33890 Tp3g34060 Tp3g34090 Tp3g34100 Tp3g34110 Tp4g00100 Tp4g00290 Tp4g00410 Tp4g00450 Tp4g00550 Tp4g00670 Tp4g00890 Tp4g00960 Tp4g01050 Tp4g01210 Tp4g01230 Tp4g01320 Tp4g01350 Tp4g01500 Tp4g01540 Tp4g01560 Tp4g01590 Tp4g01610
Tp4g01650 Tp4g01660 Tp4g01680 Tp4g01720 Tp4g01770 Tp4g01860 Tp4g01950 Tp4g01970 Tp4g02050 Tp4g02410 Tp4g02460 Tp4g02500 Tp4g02510 Tp4g02580 Tp4g02660 Tp4g02760 Tp4g02900 Tp4g02950 Tp4g02980 Tp4g03060 Tp4g03460 Tp4g03720 Tp4g03830 Tp4g04080 Tp4g04100
Tp4g04120 Tp4g04130 Tp4g04200 Tp4g04310 Tp4g04360 Tp4g04380 Tp4g04430 Tp4g04450 Tp4g04460 Tp4g04780 Tp4g05100 Tp4g05330 Tp4g05360 Tp4g05420 Tp4g05430 Tp4g05810 Tp4g05860 Tp4g05870 Tp4g05930 Tp4g06020 Tp4g06130 Tp4g06210 Tp4g06290 Tp4g06300 Tp4g07370
Tp4g08120 Tp4g08240 Tp4g08270 Tp4g08430 Tp4g08450 Tp4g08630 Tp4g08660 Tp4g08740 Tp4g09230 Tp4g09290 Tp4g09910 Tp4g10040 Tp4g10090 Tp4g10110 Tp4g10240 Tp4g10330 Tp4g10360 Tp4g10590 Tp4g10610 Tp4g10690 Tp4g10750 Tp4g10800 Tp4g10820 Tp4g10860 Tp4g10870
Tp4g10900 Tp4g10920 Tp4g10950 Tp4g10970 Tp4g11000 Tp4g11150 Tp4g11170 Tp4g11250 Tp4g11280 Tp4g11290 Tp4g11320 Tp4g11340 Tp4g11360 Tp4g11380 Tp4g11410 Tp4g11640 Tp4g11670 Tp4g11690 Tp4g11740 Tp4g11760 Tp4g11910 Tp4g11920 Tp4g12000 Tp4g12120 Tp4g12190
Tp4g12270 Tp4g12280 Tp4g12290 Tp4g12300 Tp4g12310 Tp4g12330 Tp4g12350 Tp4g12560 Tp4g12650 Tp4g12760 Tp4g12790 Tp4g12860 Tp4g12880 Tp4g13070 Tp4g13140 Tp4g13210 Tp4g13250 Tp4g13300 Tp4g13350 Tp4g13470 Tp4g13480 Tp4g13650 Tp4g13740 Tp4g13750 Tp4g13830
Tp4g13850 Tp4g13860 Tp4g13950 Tp4g14020 Tp4g14080 Tp4g14120 Tp4g14130 Tp4g14140 Tp4g14540 Tp4g14600 Tp4g14670 Tp4g14690 Tp4g14710 Tp4g14770 Tp4g15040 Tp4g15120 Tp4g15150 Tp4g15280 Tp4g15290 Tp4g15440 Tp4g15650 Tp4g15730 Tp4g15830 Tp4g15850 Tp4g15890
Tp4g15900 Tp4g15960 Tp4g16170 Tp4g16220 Tp4g16390 Tp4g16400 Tp4g16460 Tp4g16550 Tp4g16620 Tp4g16630 Tp4g16640 Tp4g16840 Tp4g16970 Tp4g17020 Tp4g17040 Tp4g17130 Tp4g17190 Tp4g17370 Tp4g17570 Tp4g17590 Tp4g17720 Tp4g17890 Tp4g18000 Tp4g18040 Tp4g18050

Regulon: Tp2g13010 targets
